EMBL GEMs Thioalkalivibrio versutus D301: Membrane Lipid Metabolism
Organism: Thioalkalivibrio versutus D301
35 reactions and 15 genes.
The model file names no subsystems; reactions are grouped by the subsystem or pathway that their identifiers have in BiGG, VMH, KEGG or MetaCyc, so a group may be only a fragment of its pathway.

reaction | equation | compartment | EC | gene rule | PMID
Acetyl-CoA C-acetyltransferase | 2 Acetyl-CoA ⇌ Acetoacetyl-CoA + Coenzyme A | cytosol | 2.3.1.9 | - | -
Acetyl-CoA C-acyltransferase (butanoyl-CoA) (r) | Acetyl-CoA + Butanoyl-CoA ⇌ 3-Oxohexanoyl-CoA + Coenzyme A | cytosol | 2.3.1.9 | - | -
3-hydroxyacyl-CoA dehydrogenase (3-oxohexanoyl-CoA) | 3-Oxohexanoyl-CoA + H+ + Nicotinamide adenine dinucleotide - reduced ⇌ (S)-3-Hydroxyhexanoyl-CoA + Nicotinamide adenine dinucleotide | cytosol | 1.1.1.35 | - | -
3-hydroxyacyl-CoA dehydrogenase (3-oxohexanoyl-CoA) | (S)-3-Hydroxyhexanoyl-CoA + Nicotinamide adenine dinucleotide → 3-Oxohexanoyl-CoA + H+ + Nicotinamide adenine dinucleotide - reduced | cytosol | 1.1.1.35 | WP_047250533.1 | -
Acetyl-CoA carboxylase | Acetyl-CoA + ATP + Bicarbonate → ADP + H+ + Malonyl-CoA + Phosphate | cytosol | 6.4.1.2 | WP_018144660.1 and WP_018145590.1 and WP_018169612.1 and WP_018951815.1 | -
Malonyl-CoA-ACP transacylase | Acyl carrier protein + Malonyl-CoA ⇌ Coenzyme A + Malonyl-[acyl-carrier protein] | cytosol | 2.3.1.86 | WP_082119095.1 or (WP_018145676.1 and WP_082119095.1) | -
Fatty acid biosynthesis (n-C12:0) | Acetoacetyl-ACP + 14 H+ + 4 Malonyl-[acyl-carrier protein] + 10 Nicotinamide adenine dinucleotide phosphate - reduced → 4 Acyl carrier protein + 4 CO2 + Dodecanoyl-ACP (n-C12:0ACP) + 5 H2O + 10 Nicotinamide adenine dinucleotide phosphate | cytosol | - | (WP_018146069.1 and WP_018937578.1 and WP_018938774.1 and WP_047251158.1) or (WP_018937578.1 and WP_018938774.1 and WP_026143000.1 and WP_047251158.1) | -
Acetyl-CoA ACP transacylase | Acyl carrier protein + Acetyl-CoA ⇌ Acetyl-ACP + Coenzyme A | cytosol | 2.3.1.86 | WP_018144161.1 or WP_047251654.1 or (WP_018144161.1 and WP_018145676.1) | -
Beta-ketoacyl-ACP synthase | Acetyl-ACP + H+ + Malonyl-[acyl-carrier protein] → Acyl carrier protein + Acetoacetyl-ACP + CO2 | cytosol | 2.3.1.86 | WP_018937578.1 or WP_047251654.1 | -
Fatty acid biosynthesis (n-C14:0) | Acetoacetyl-ACP + 17 H+ + 5 Malonyl-[acyl-carrier protein] + 12 Nicotinamide adenine dinucleotide phosphate - reduced → 5 Acyl carrier protein + 5 CO2 + 6 H2O + Myristoyl-ACP (n-C14:0ACP) + 12 Nicotinamide adenine dinucleotide phosphate | cytosol | - | (WP_018146069.1 and WP_018937578.1 and WP_018938774.1 and WP_047251158.1) or (WP_018937578.1 and WP_018938774.1 and WP_026143000.1 and WP_047251158.1) | -
Fatty acid biosynthesis (n-C16:0) | Acetoacetyl-ACP + 20 H+ + 6 Malonyl-[acyl-carrier protein] + 14 Nicotinamide adenine dinucleotide phosphate - reduced → 6 Acyl carrier protein + 6 CO2 + 7 H2O + 14 Nicotinamide adenine dinucleotide phosphate + Palmitoyl-ACP (n-C16:0ACP) | cytosol | - | (WP_018146069.1 and WP_018937578.1 and WP_018938774.1 and WP_047251158.1) or (WP_018937578.1 and WP_018938774.1 and WP_026143000.1 and WP_047251158.1) | -
3-hydroxy-myristoyl-ACP synthesis | Dodecanoyl-ACP (n-C12:0ACP) + 2 H+ + Malonyl-[acyl-carrier protein] + Nicotinamide adenine dinucleotide phosphate - reduced → (R)-3-Hydroxytetradecanoyl-[acyl-carrier protein] + Acyl carrier protein + CO2 + Nicotinamide adenine dinucleotide phosphate | cytosol | - | WP_018937578.1 and WP_047251158.1 | -
Beta-ketoacyl-ACP synthase (2) | Acetyl-CoA + H+ + Malonyl-[acyl-carrier protein] → Acetoacetyl-ACP + CO2 + Coenzyme A | cytosol | 2.3.1.180 | WP_018144161.1 or WP_047251654.1 | -
Malonyl-ACP decarboxylase | H+ + Malonyl-[acyl-carrier protein] → Acetyl-ACP + CO2 | cytosol | 4.1.1.87 | WP_047251654.1 | -
Acyl-CoA dehydrogenase (hexadecanoyl-CoA) | Flavin adenine dinucleotide oxidized + Palmitoyl-CoA (n-C16:0CoA) ⇌ Flavin adenine dinucleotide reduced + Trans-Hexadec-2-enoyl-CoA | cytosol | 1.3.99.3 | - | -
3-cis-2-trans-enoyl-CoA isomerase | Hexadecenoyl-CoA (n-C16:1CoA) ⇌ Trans-Hexadec-2-enoyl-CoA | cytosol | 5.3.3.8 | WP_047250533.1 | -
Acyl-CoA dehydrogenase (octadecanoyl-CoA) | Flavin adenine dinucleotide oxidized + Stearoyl-CoA (n-C18:0CoA) ⇌ Flavin adenine dinucleotide reduced + Trans-Octadec-2-enoyl-CoA | cytosol | - | - | -
3-cis-2-trans-enoyl-CoA isomerase | Octadecenoyl-CoA (n-C18:1CoA) ⇌ Trans-Octadec-2-enoyl-CoA | cytosol | 5.3.3.8 | WP_047250533.1 | -
3-cis-2-trans-enoyl-CoA isomerase | Tetradecenoyl-CoA (n-C14:1CoA) ⇌ Trans-Tetradec-2-enoyl-CoA | cytosol | 5.3.3.8 | WP_047250533.1 | -
3-hydroxyacyl-CoA dehydratase (3-hydroxytetradecanoyl-CoA) | (S)-3-Hydroxytetradecanoyl-CoA ⇌ H2O + Trans-Tetradec-2-enoyl-CoA | cytosol | 4.2.1.74 | - | -
3-hydroxyacyl-CoA dehydratase (3-hydroxybutanoyl-CoA) | (S)-3-Hydroxybutanoyl-CoA ⇌ Crotonoyl-CoA + H2O | cytosol | 4.2.1.55 | - | -
3-hydroxyacyl-CoA dehydrogenase (acetoacetyl-CoA) | (S)-3-Hydroxybutanoyl-CoA + Nicotinamide adenine dinucleotide → Acetoacetyl-CoA + H+ + Nicotinamide adenine dinucleotide - reduced | cytosol | 1.1.1.35 | WP_047250533.1 | -
3-hydroxyacyl-CoA dehydrogenase (3-oxotetradecanoyl-CoA) | (S)-3-Hydroxytetradecanoyl-CoA + Nicotinamide adenine dinucleotide → 3-Oxotetradecanoyl-CoA + H+ + Nicotinamide adenine dinucleotide - reduced | cytosol | 1.1.1.35 | WP_047250533.1 | -
CDP-Diacylglycerol pyrophostatase (Ecoli) | H2O + 0.02 CDPdiacylglycerol (E coli) → CMP + 2 H+ + 0.02 Phosphatidate (E.coli) | cytosol | - | - | -
CDP-Diacylglycerol synthetase (Ecoli) | CTP + H+ + 0.02 Phosphatidate (E.coli) ⇌ Diphosphate + 0.02 CDPdiacylglycerol (E coli) | cytosol | - | WP_047251220.1 | -
3-hydroxyacyl-CoA dehydrogenase (3-oxooctanoyl-CoA) | 3-Oxooctanoyl-CoA + H+ + Nicotinamide adenine dinucleotide - reduced ⇌ (S)-3-Hydroxyoctanoyl-CoA + Nicotinamide adenine dinucleotide | cytosol | 1.1.1.35 | - | -
3-hydroxyacyl-CoA dehydrogenase (3-oxooctanoyl-CoA) | (S)-3-Hydroxyoctanoyl-CoA + Nicotinamide adenine dinucleotide → 3-Oxooctanoyl-CoA + H+ + Nicotinamide adenine dinucleotide - reduced | cytosol | 1.1.1.35 | WP_047250533.1 | -
3-hydroxyacyl-CoA dehydrogenase (3-oxodecanoyl-CoA) | 3-Oxodecanoyl-CoA + H+ + Nicotinamide adenine dinucleotide - reduced ⇌ (S)-3-Hydroxydecanoyl-CoA + Nicotinamide adenine dinucleotide | cytosol | 1.1.1.35 | - | -
3-hydroxyacyl-CoA dehydrogenase (3-oxodecanoyl-CoA) | (S)-3-Hydroxydecanoyl-CoA + Nicotinamide adenine dinucleotide → 3-Oxodecanoyl-CoA + H+ + Nicotinamide adenine dinucleotide - reduced | cytosol | 1.1.1.35 | WP_047250533.1 | -
3-hydroxyacyl-CoA dehydrogenase (3-oxododecanoyl-CoA) | 3-Oxododecanoyl-CoA + H+ + Nicotinamide adenine dinucleotide - reduced ⇌ (S)-3-Hydroxydodecanoyl-CoA + Nicotinamide adenine dinucleotide | cytosol | 1.1.1.35 | - | -
3-hydroxyacyl-CoA dehydrogenase (3-oxododecanoyl-CoA) | (S)-3-Hydroxydodecanoyl-CoA + Nicotinamide adenine dinucleotide → 3-Oxododecanoyl-CoA + H+ + Nicotinamide adenine dinucleotide - reduced | cytosol | 1.1.1.35 | WP_047250533.1 | -
3-hydroxyacyl-CoA dehydrogenase (3-oxohexadecanoyl-CoA) | 3-Oxohexadecanoyl-CoA + H+ + Nicotinamide adenine dinucleotide - reduced ⇌ (S)-3-Hydroxyhexadecanoyl-CoA + Nicotinamide adenine dinucleotide | cytosol | 1.1.1.35 | - | -
3-hydroxyacyl-CoA dehydrogenase (3-oxohexadecanoyl-CoA) | (S)-3-Hydroxyhexadecanoyl-CoA + Nicotinamide adenine dinucleotide → 3-Oxohexadecanoyl-CoA + H+ + Nicotinamide adenine dinucleotide - reduced | cytosol | 1.1.1.35 | WP_047250533.1 | -
3-hydroxyacyl-CoA dehydrogenase (3-oxooctadecanoyl-CoA), peroxisomal | 3-Oxooctadecanoyl-CoA + H+ + Nicotinamide adenine dinucleotide - reduced ⇌ (S)-3-Hydroxyoctadecanoyl-CoA + Nicotinamide adenine dinucleotide | cytosol | 1.1.1.35 | - | -
3-hydroxyacyl-CoA dehydrogenase (3-oxooctadecanoyl-CoA) | (S)-3-Hydroxyoctadecanoyl-CoA + Nicotinamide adenine dinucleotide → 3-Oxooctadecanoyl-CoA + H+ + Nicotinamide adenine dinucleotide - reduced | cytosol | 1.1.1.35 | WP_047250533.1 | -

Genes: WP_018144660.1, WP_018145590.1, WP_018169612.1, WP_018951815.1, WP_018144161.1, WP_047251654.1, WP_018145676.1, WP_018146069.1, WP_018937578.1, WP_018938774.1, WP_047251158.1, WP_026143000.1, WP_047250533.1, WP_047251220.1, WP_082119095.1